A KEGG organism pathway
Organism: Amycolatopsis roodepoortensis (Prokaryotes > Bacteria > Actinomycetota > Amycolatopsis)
Genes are placed on KEGG's reference pathway by orthology. The organism may not use every step.

## Reactions
- 3-Fluorocatechol => 2-Fluoro-cis,cis-muconate. 3-Fluorocatechol + Oxygen <=> 2-Fluoro-cis,cis-muconate (R08114, EC 1.13.11.1). Catalysed by catechol 1,2-dioxygenase: catA (NQK81_39920).
- 4-Fluorocatechol => 3-Fluoro-cis,cis-muconate. 4-Fluorocatechol + Oxygen <=> 3-Fluoro-cis,cis-muconate (R08115, EC 1.13.11.1). Catalysed by catechol 1,2-dioxygenase: catA.

## Compounds on the reference map, across all species
Catechol; 2-Maleylacetate; 2-Chlorobenzoate; 2-Fluorobenzoate; 3-Fluorobenzoate; 4-Chlorobenzoate; 4-Fluorobenzoate; 4-Fluorobenzoyl-CoA; 4-Hydroxybenzoyl-CoA; 3,5-Dibromo-4-hydroxybenzoate; Bromoxynil; 4-Chlorobenzoyl-CoA; 2,4-Dichlorobenzoate; 2,4-Dichlorobenzoyl-CoA; Fluorobenzene; 3,5-Dibromo-4-hydroxybenzamide; 2,6-Dibromophenol; 2,6-Dibromohydroquinone; 2-Bromomaleylacetate; 3-Fluorocatechol; 4-Fluorocatechol; 3-Fluoro-cis,cis-muconate; 2-Fluoro-cis,cis-muconate; 4-Fluoromuconolactone; 5-Fluoromuconolactone; 3-Fluorocyclohexadiene-cis,cis-1,2-diol-1-carboxylate; 5-Fluorocyclohexadiene-cis,cis-1,2-diol-1-carboxylate; 4-Fluorocyclohexadiene-cis,cis-1,2-diol-1-carboxylate; 6-Fluorocyclohexadiene-cis,cis-1,2-diol-1-carboxylate; 2-Fluorocyclohexadiene-cis,cis-1,2-diol-1-carboxylate; 4-Fluorocyclohexadiene-cis,cis-1,2-diol; 1-Fluorocyclohexadiene-cis,cis-1,2-diol

This pathway is Fluorobenzoate degradation - Amycolatopsis roodepoortensis.
KEGG pathway aroo00364
Class: Metabolism > Xenobiotics biodegradation and metabolism

## Related pathways
- Benzoate degradation; Dioxin degradation
